Adenosylcobalamin biosynthesis in Methanospirillum stamsii

Class: Cofactor biosynthesis. Proteins placed by automatic annotation (unreviewed entries).

Sub-pathway: cob(II)yrinate a,c-diamide from sirohydrochlorin (anaerobic route)
Step 6 of 10: cobalt-precorrin-5B (C(1))-methyltransferase (EC 2.1.1.195). Genes: cbiD (DLD82_06025, A0A2V2N990)
  Co-precorrin-5B + S-adenosyl-L-methionine = Co-precorrin-6A + S-adenosyl-L-homocysteine [RHEA:26285]
Step 10 of 10: cobyrinate a,c-diamide synthase (glutamine-hydrolyzing) (EC 6.3.5.11); Ni-sirohydrochlorin a,c-diamide synthase (EC 6.3.5.12). Genes: cbiA (DLD82_11475, A0A2V2N5T5), cbiA (DLD82_10520, A0A2V2NAF1)
  cob(II)yrinate + 2 L-glutamine + 2 ATP + 2 H2O = cob(II)yrinate a,c diamide + 2 L-glutamate + 2 ADP + 2 phosphate + 2 H(+) [RHEA:26289]
  Ni-sirohydrochlorin + 2 L-glutamine + 2 ATP + 2 H2O = Ni-sirohydrochlorin a,c-diamide + 2 L-glutamate + 2 ADP + 2 phosphate + 2 H(+) [RHEA:52896]

Sub-pathway: adenosylcobalamin from cob(II)yrinate a,c-diamide
Step 7 of 7: adenosylcobinamide-GDP ribazoletransferase (EC 2.7.8.26). Genes: cobS (DLD82_14780, A0A2V2MX03)
  alpha-ribazole 5'-phosphate + adenosylcob(III)inamide-GDP = adenosylcob(III)alamin 5'-phosphate + GMP + H(+) [RHEA:23560]
  alpha-ribazole + adenosylcob(III)inamide-GDP = adenosylcob(III)alamin + GMP + H(+) [RHEA:16049]

Not placed at a step:
Other members. Genes: cobM (DLD82_06005, A0A2V2N4X0), cobJ (DLD82_06015, A0A2V2N4X4), cbiM (DLD82_05975, A0A2V2NBY4), DLD82_06030 (A0A2V2NBZ8), cobD (DLD82_09600, A0A2V2NDV9), cbiN (DLD82_05980, A0A2V2NFG4), DLD82_06020 (A0A2V2NFQ8), cobQ (DLD82_03270, A0A2V2NGV4)
